# Arginine biosynthesis - Mizuhopecten yessoensis (Yesso scallop)
KEGG pathway myi00220
Organism: Mizuhopecten yessoensis (Yesso scallop) (Eukaryotes > Animals > other Protostomes > Mollusks)
Derived from the reference map by orthology, which does not show that the pathway is active here.
Class: Metabolism > Amino acid metabolism

Ornithine-ammonia cycle (module M00978, partly present):
1) Ammonia => L-Glutamine. ATP + L-Glutamate + Ammonia <=> ADP + Orthophosphate + L-Glutamine (R00253, EC 6.3.1.2). Catalysed by glutamine synthetase: 110442451, 110442452.
2) L-Glutamine => Carbamoyl phosphate. 2 ATP + L-Glutamine + HCO3- + H2O <=> 2 ADP + Orthophosphate + L-Glutamate + Carbamoyl phosphate (R00575, EC 6.3.5.5). Catalysed by carbamoyl-phosphate synthase / aspartate carbamoyltransferase / dihydroorotase: 110450403.
3) Carbamoyl phosphate => L-Citrulline. Reaction R01398. No gene is listed for this step.
4) L-Citrulline => N-(L-Arginino)succinate. ATP + L-Citrulline + L-Aspartate <=> AMP + Diphosphate + N-(L-Arginino)succinate (R01954, EC 6.3.4.5). Catalysed by argininosuccinate synthase: 110462019.
5) N-(L-Arginino)succinate => L-Arginine. N-(L-Arginino)succinate <=> Fumarate + L-Arginine (R01086, EC 4.3.2.1). Catalysed by argininosuccinate lyase: 110457718.
6) L-Arginine => CO2 + Ammonia. Reaction R13308. No gene is listed for this step.

Further reactions:
  N-Acetylornithine => L-Ornithine. N-Acetylornithine + H2O <=> Acetate + L-Ornithine (R00669, EC 3.5.1.14). Catalysed by aminoacylase: 110443347.
  L-Arginine => L-Ornithine + Urea. L-Arginine + H2O <=> L-Ornithine + Urea (R00551, EC 3.5.3.1). Catalysed by arginase: 110452683, 110444433.
  L-Glutamate <=> Ammonia. L-Glutamate + NAD+ + H2O <=> 2-Oxoglutarate + Ammonia + NADH + H+ (R00243, EC 1.4.1.3). Catalysed by glutamate dehydrogenase (NAD(P)+): 110451165.
  L-Glutamate <=> Ammonia. L-Glutamate + NADP+ + H2O <=> 2-Oxoglutarate + Ammonia + NADPH + H+ (R00248, EC 1.4.1.3). Catalysed by glutamate dehydrogenase (NAD(P)+): 110451165.
  L-Arginine <=> L-Citrulline. 2 L-Arginine + 4 Oxygen + 3 NADPH + 3 H+ <=> 2 Nitric oxide + 2 L-Citrulline + 3 NADP+ + 4 H2O (R00557, EC 1.14.13.39). Catalysed by nitric-oxide synthase, brain: 110460719.
  L-Glutamine => Ammonia. L-Glutamine + H2O <=> L-Glutamate + Ammonia (R00256, EC 3.5.1.2, 6.3.5.5). Catalysed by glutaminase: 110465755; carbamoyl-phosphate synthase / aspartate carbamoyltransferase / dihydroorotase: 110450403.
  Urea => Ammonia + HCO3-. Urea + 2 H2O <=> HCO3- + 2 Ammonia (R13420, EC 3.5.1.5). Catalysed by urease: 110455317.
  2-Oxoglutarate => L-Glutamate. L-Alanine + 2-Oxoglutarate <=> Pyruvate + L-Glutamate (R00258, EC 2.6.1.2). Catalysed by alanine transaminase: 110461645, 110466263.
  2-Oxoglutarate => L-Glutamate. L-Aspartate + 2-Oxoglutarate <=> Oxaloacetate + L-Glutamate (R00355, EC 2.6.1.1). Catalysed by aspartate aminotransferase, cytoplasmic: 110451694; aspartate aminotransferase, mitochondrial: 110461887.

Compounds on the reference map, across all species:
CO2; Ammonia; L-Glutamate; 2-Oxoglutarate; L-Aspartate; L-Arginine; L-Glutamine; L-Ornithine; Urea; Fumarate; Carbamoyl phosphate; L-Citrulline; N-Acetylornithine; N-Acetyl-L-glutamate; Urea-1-carboxylate; N-Acetyl-L-glutamate 5-semialdehyde; N-(L-Arginino)succinate; N-Acetyl-L-glutamate 5-phosphate; N-Acetyl-L-citrulline; LysW-L-glutamate; LysW-L-glutamyl 5-phosphate; LysW-L-glutamate 5-semialdehyde; LysW-L-ornithine

Related pathways:
  Citrate cycle (TCA cycle); Pyrimidine metabolism; Alanine, aspartate and glutamate metabolism; Arginine and proline metabolism; D-Amino acid metabolism; Nitrogen metabolism
